Phenylalanine metabolism in Photobacterium phosphoreum
Subsystem of Photobacterium_phosphoreum_S20_bc16_testmultiplegenomes (TheMEMOLab/SalmonMicrobialGenomeAtlas_SMGA), a genome-scale metabolic model of Photobacterium phosphoreum. It holds 10 reactions and 14 genes.

1. 3-deoxy-D-arabino-heptulosonate 7-phosphate synthetase, EC 2.5.1.54
   D-Erythrose 4-phosphate + H2O + Phosphoenolpyruvate -> 2-Dehydro-3-deoxy-D-arabino-heptonate 7-phosphate + phosphate  (cytosol)
   Genes: Photobacterium_phosphoreum_S20_bc16__testmultiplegenomes.RAST.CDS.2310 or Photobacterium_phosphoreum_S20_bc16__testmultiplegenomes.RAST.CDS.502 or Photobacterium_phosphoreum_S20_bc16__testmultiplegenomes.RAST.CDS.4332

2. 3-dehydroquinate synthase, EC 4.2.3.4
   2-Dehydro-3-deoxy-D-arabino-heptonate 7-phosphate -> 3-Dehydroquinate + phosphate  (cytosol)
   Genes: Photobacterium_phosphoreum_S20_bc16__testmultiplegenomes.RAST.CDS.2006

3. 3-dehydroquinate dehydratase, irreversible, EC 4.2.1.10
   3-Dehydroquinate -> 3-Dehydroshikimate + H2O  (cytosol)
   Genes: Photobacterium_phosphoreum_S20_bc16__testmultiplegenomes.RAST.CDS.1588

4. shikimate dehydrogenase, EC 1.1.1.25, 1.1.1.282
   3-Dehydroshikimate + H+ + NADPH <-> NADP+ + Shikimate  (cytosol)
   Genes: Photobacterium_phosphoreum_S20_bc16__testmultiplegenomes.RAST.CDS.1734

5. shikimate kinase, EC 2.7.1.71
   ATP + Shikimate -> ADP + H+ + Shikimate 5-phosphate  (cytosol)
   Genes: Photobacterium_phosphoreum_S20_bc16__testmultiplegenomes.RAST.CDS.2005

6. 3-phosphoshikimate 1-carboxyvinyltransferase, EC 2.5.1.19
   Phosphoenolpyruvate + Shikimate 5-phosphate <-> 5-O-(1-Carboxyvinyl)-3-phosphoshikimate + phosphate  (cytosol)
   Genes: Photobacterium_phosphoreum_S20_bc16__testmultiplegenomes.RAST.CDS.2311 or Photobacterium_phosphoreum_S20_bc16__testmultiplegenomes.RAST.CDS.738

7. chorismate synthase, EC 4.2.3.5
   5-O-(1-Carboxyvinyl)-3-phosphoshikimate -> chorismate + phosphate  (cytosol)
   Genes: Photobacterium_phosphoreum_S20_bc16__testmultiplegenomes.RAST.CDS.2518

8. chorismate mutase, EC 5.4.99.5
   chorismate -> Prephenate  (cytosol)
   Genes: (Photobacterium_phosphoreum_S20_bc16__testmultiplegenomes.RAST.CDS.2311 or Photobacterium_phosphoreum_S20_bc16__testmultiplegenomes.RAST.CDS.2312) or Photobacterium_phosphoreum_S20_bc16__testmultiplegenomes.RAST.CDS.2312

9. prephenate dehydratase, EC 4.2.1.51, 4.2.1.91
   H+ + Prephenate -> CO2 + H2O + keto-phenylpyruvate  (cytosol)
   Genes: (Photobacterium_phosphoreum_S20_bc16__testmultiplegenomes.RAST.CDS.2311 or Photobacterium_phosphoreum_S20_bc16__testmultiplegenomes.RAST.CDS.2312) or Photobacterium_phosphoreum_S20_bc16__testmultiplegenomes.RAST.CDS.2312

10. Phenylalanine Transaminase, EC 2.6.1.1, 2.6.1.5, 2.6.1.57
   2-Oxoglutarate + L-phenylalanine <-> L-glutamate + keto-phenylpyruvate  (cytosol)
   Genes: Photobacterium_phosphoreum_S20_bc16__testmultiplegenomes.RAST.CDS.843 or (Photobacterium_phosphoreum_S20_bc16__testmultiplegenomes.RAST.CDS.639 or Photobacterium_phosphoreum_S20_bc16__testmultiplegenomes.RAST.CDS.3436)

Genes: Photobacterium_phosphoreum_S20_bc16__testmultiplegenomes.RAST.CDS.2311, Photobacterium_phosphoreum_S20_bc16__testmultiplegenomes.RAST.CDS.2312, Photobacterium_phosphoreum_S20_bc16__testmultiplegenomes.RAST.CDS.2518, Photobacterium_phosphoreum_S20_bc16__testmultiplegenomes.RAST.CDS.2310, Photobacterium_phosphoreum_S20_bc16__testmultiplegenomes.RAST.CDS.502, Photobacterium_phosphoreum_S20_bc16__testmultiplegenomes.RAST.CDS.4332, Photobacterium_phosphoreum_S20_bc16__testmultiplegenomes.RAST.CDS.2006, Photobacterium_phosphoreum_S20_bc16__testmultiplegenomes.RAST.CDS.1588, Photobacterium_phosphoreum_S20_bc16__testmultiplegenomes.RAST.CDS.843, Photobacterium_phosphoreum_S20_bc16__testmultiplegenomes.RAST.CDS.639, Photobacterium_phosphoreum_S20_bc16__testmultiplegenomes.RAST.CDS.3436, Photobacterium_phosphoreum_S20_bc16__testmultiplegenomes.RAST.CDS.738, Photobacterium_phosphoreum_S20_bc16__testmultiplegenomes.RAST.CDS.1734, Photobacterium_phosphoreum_S20_bc16__testmultiplegenomes.RAST.CDS.2005